Glycosaminoglycan degradation - Temnothorax americanus
KEGG pathway tame00531
Organism: Temnothorax americanus (Eukaryotes > Animals > Insects > Hymenoptera)
Projected from a reference pathway through KEGG orthologs, so not all of it need apply to this organism.
Only part of this genome's gene assignments is listed here.
Class: Metabolism > Glycan biosynthesis and metabolism

## Heparan sulfate degradation (module M00078, partly present)
(1) Heparan sulfate <=> (GlcA)2 (GlcN)1 (GlcNAc)1 (LIdoA)1 (S)4. Heparan sulfate + H2O <=> Heparan sulfate + G13034 (R07811, EC 3.2.1.166). Catalysed by heparanase: 143903437.
(2) (GlcA)2 (GlcN)1 (GlcNAc)1 (LIdoA)1 (S)4 => (GlcA)2 (GlcN)1 (GlcNAc)1 (LIdoA)1 (S)3. G13034 + H2O <=> G13035 + Sulfate (R07812, EC 3.1.6.13). Catalysed by iduronate 2-sulfatase: Ids (143905692).
(3) (GlcA)2 (GlcN)1 (GlcNAc)1 (LIdoA)1 (S)3 => (GlcA)2 (GlcN)1 (GlcNAc)1 (S)3. Reaction R07813.
(4) (GlcA)2 (GlcN)1 (GlcNAc)1 (S)3 => (GlcA)2 (GlcN)1 (GlcNAc)1 (S)2. G13036 + H2O <=> G13037 + Sulfate (R07814, EC 3.10.1.1). Catalysed by N-sulfoglucosamine sulfohydrolase: Sgsh (143898025).
(5) (GlcA)2 (GlcN)1 (GlcNAc)1 (S)2 => (GlcA)2 (GlcNAc)2 (S)2. Reaction R07815.
(6) (GlcA)2 (GlcNAc)2 (S)2 => (GlcA)2 (GlcNAc)1 (S)2. G13038 + H2O <=> G13039 + N-Acetyl-D-glucosamine (R07816, EC 3.2.1.50). Catalysed by alpha-N-acetylglucosaminidase: Naglu (143896927).
(7) (GlcA)2 (GlcNAc)1 (S)2 => (GlcA)2 (GlcNAc)1 (S)1. Reaction R07817.
(8) (GlcA)2 (GlcNAc)1 (S)1 => (GlcA)1 (GlcNAc)1 (S)1. G13040 + H2O <=> G09660 + D-Glucuronate (R07818, EC 3.2.1.31). Catalysed by beta-glucuronidase: 143903544.
(9) (GlcA)1 (GlcNAc)1 (S)1 => (GlcA)1 (GlcNAc)1. G09660 + H2O <=> G02632 + Sulfate (R07819, EC 3.1.6.14). Catalysed by N-acetylglucosamine-6-sulfatase: 143894131.

## Further reactions
- (Gal)2 (GlcNAc)2 (S)2 => (Gal)1 (GlcNAc)2 (S)2. G01977 + H2O <=> G13073 + D-Galactose (R07807, EC 3.2.1.23). Catalysed by beta-galactosidase: 143906688.
- (Gal)1 (GlcNAc)2 (S)2 => (Gal)1 (GlcNAc)2 (S)1. G13073 + H2O <=> G13074 + Sulfate (R07808, EC 3.1.6.14). Catalysed by N-acetylglucosamine-6-sulfatase: 143894131.
- (GalNAc)2 (GlcA)1 (LIdoA)1 (S)3 => (GalNAc)2 (GlcA)1 (LIdoA)1 (S)2. G13041 + H2O <=> G13042 + Sulfate (R07821, EC 3.1.6.13). Catalysed by iduronate 2-sulfatase: Ids.
- (GlcA)2 (GlcNAc)2 => (GlcA)1 (GlcNAc)2. G00526 + H2O <=> G00711 + D-Glucuronate (R10830, EC 3.2.1.31). Catalysed by beta-glucuronidase: 143903544.
